Gut microbiome atlas model msp_1128: Drug metabolism - cytochrome P450
Organism: unclassified Agathobaculum (metagenomic species pangenome msp_1128)
3 reactions.
The model file names no subsystems; reactions are grouped by the subsystem or pathway that their identifiers have in BiGG, VMH, KEGG or MetaCyc, so a group may be only a fragment of its pathway.

1. alcophosphamide:NAD+ oxidoreductase (rxn11809), EC 1.1.1.1
   NADH + H+ + Aldophosphamide ⇌ NAD + Alcophosphamide  (cytosol)

2. 2-phenyl-1,3-propanediol monocarbamate:NAD+ oxidoreductase (rxn11834), EC 1.1.1.1
   NADH + H+ + 3-Carbamoyl-2-phenylpropionaldehyde → NAD + 2-Phenyl-1,3-propanediol monocarbamate  (cytosol)

3. 4-hydroxy-5-phenyltetrahydro-1,3-oxazin-2-one:NAD+ oxidoreductase (rxn11838), EC 1.1.1.1
   NADH + H+ + 5-Phenyl-1,3-oxazinane-2,4-dione → NAD + 4-Hydroxy-5-phenyltetrahydro-1,3-oxazin-2-one  (cytosol)